Butanoate metabolism - Mesotoga infera
KEGG pathway minf00650
Organism: Mesotoga infera (Prokaryotes > Bacteria > Thermotogota > Mesotoga)
Genes are placed on KEGG's reference pathway by orthology. The organism may not use every step.
Class: Metabolism > Carbohydrate metabolism

Reactions
  Acetyl-CoA <=> Acetoacetyl-CoA. 2 Acetyl-CoA <=> CoA + Acetoacetyl-CoA (R00238, EC 2.3.1.9). Catalysed by acetyl-CoA C-acetyltransferase: atoB (MESINF_2507).
  Acetoacetyl-CoA <=> Acetoacetate. Acetoacetyl-CoA + Acetate <=> Acetoacetate + Acetyl-CoA (R01359, EC 2.8.3.8). Catalysed by acetate CoA/acetoacetate CoA-transferase alpha subunit: atoD (MESINF_1592); acetate CoA/acetoacetate CoA-transferase beta subunit: atoA (MESINF_1593).
  Pyruvate => Acetyl-CoA. 2 Reduced ferredoxin + Acetyl-CoA + CO2 + 2 H+ <=> 2 Oxidized ferredoxin + Pyruvate + CoA (R01196, EC 1.2.7.1, 1.2.7.11). Catalysed by 2-oxoglutarate/2-oxoacid ferredoxin oxidoreductase subunit alpha: vorB (MESINF_0191), korA (MESINF_2157), MESINF_2601; 2-oxoglutarate/2-oxoacid ferredoxin oxidoreductase subunit beta: MESINF_0190, korB (MESINF_2340), MESINF_2600; pyruvate-ferredoxin/flavodoxin oxidoreductase: nifJ (MESINF_0935).
  Butanoyl-CoA <=> Butanoic acid. Butanoyl-CoA + Acetate <=> Butanoic acid + Acetyl-CoA (R01179, EC 2.8.3.8). Catalysed by acetate CoA/acetoacetate CoA-transferase alpha subunit: atoD; acetate CoA/acetoacetate CoA-transferase beta subunit: atoA.
  Butanoic acid <=> Butanoylphosphate. ATP + Butanoic acid <=> ADP + Butanoylphosphate (R01688, EC 2.7.2.7). Catalysed by butyrate kinase: buk (MESINF_0193), buk (MESINF_0195), buk (MESINF_1533).
  (R)-3-Hydroxybutanoyl-CoA <=> Crotonoyl-CoA. (R)-3-Hydroxybutanoyl-CoA <=> Crotonoyl-CoA + H2O (R03027, EC 4.2.1.55). Catalysed by 3-hydroxybutyryl-CoA dehydratase: MESINF_1637.
  Glutaconyl-1-CoA => Crotonoyl-CoA. Glutaconyl-1-CoA <=> Crotonoyl-CoA + CO2 (R03028, EC 1.3.8.6, 7.2.4.5). Catalysed by carboxybiotin decarboxylase: gcdB (MESINF_1656), gcdB (MESINF_2159); glutaconyl-CoA/methylmalonyl-CoA decarboxylase subunit gamma: MESINF_1974; glutaconyl-CoA/methylmalonyl-CoA decarboxylase subunit delta: MESINF_1973.
